Phosphatidylinositol signaling pathway in Notothenia coriiceps

Class: Signal transduction. Proteins placed by automatic annotation (unreviewed entries).

Member. Genes: LOC104952515 (A0A6I9NM49)
  1D-myo-inositol 3,4-bisphosphate + H2O = 1D-myo-inositol 3-phosphate + phosphate [RHEA:43388]
